CTP biosynthesis via de novo pathway in Thomasclavelia ramosa DSM 1402

Class: Pyrimidine metabolism. Proteins placed by automatic annotation (unreviewed entries).

Sub-pathway: UDP from UMP (UMPK route)
Step 1 of 1: UMP kinase (EC 2.7.4.22). Genes: pyrH (CLORAM_02447, B0N764)
  UMP + ATP = UDP + ADP [RHEA:24400]

Sub-pathway: CTP from UDP
Step 2 of 2: CTP synthase (glutamine hydrolyzing) (EC 6.3.4.2). Genes: pyrG (CLORAM_01562, B0N4L1)
  UTP + L-glutamine + ATP + H2O = CTP + L-glutamate + ADP + phosphate + 2 H(+) [RHEA:26426]
  L-glutamine + H2O = L-glutamate + NH4(+) [RHEA:15889]
  UTP + NH4(+) + ATP = CTP + ADP + phosphate + 2 H(+) [RHEA:16597]
